A KEGG organism pathway
Organism: Mumia sp. ZJ1417 (Prokaryotes > Bacteria > Actinomycetota > Mumia)
The steps and any description are KEGG's general ones. This genome's genes are matched to them by orthology.

Reaction sequence 1
1. L-Glutamate => N-Acetyl-L-glutamate. Acetyl-CoA + L-Glutamate <=> CoA + N-Acetyl-L-glutamate (R00259, EC 2.3.1.1). Catalysed by glutamate N-acetyltransferase / amino-acid N-acetyltransferase: argJ (H4N58_09280); N-acetylglutamate synthase: H4N58_04830.
2. N-Acetyl-L-glutamate => N-Acetyl-L-glutamate 5-phosphate. ATP + N-Acetyl-L-glutamate <=> ADP + N-Acetyl-L-glutamate 5-phosphate (R02649, EC 2.7.2.8). Catalysed by acetylglutamate kinase: argB (H4N58_09285).
3. N-Acetyl-L-glutamate 5-phosphate => N-Acetyl-L-glutamate 5-semialdehyde. N-Acetyl-L-glutamate 5-semialdehyde + Orthophosphate + NADP+ <=> N-Acetyl-L-glutamate 5-phosphate + NADPH + H+ (R03443, EC 1.2.1.38). Catalysed by N-acetyl-gamma-glutamyl-phosphate reductase: H4N58_09275.
4. N-Acetyl-L-glutamate 5-semialdehyde => N-Acetylornithine. N-Acetylornithine + 2-Oxoglutarate <=> N-Acetyl-L-glutamate 5-semialdehyde + L-Glutamate (R02283, EC 2.6.1.11). Catalysed by acetylornithine/N-succinyldiaminopimelate aminotransferase: H4N58_09290.
5. N-Acetylornithine => L-Ornithine. N-Acetylornithine + H2O <=> Acetate + L-Ornithine (R00669, EC 3.5.1.16). Catalysed by acetylornithine deacetylase: H4N58_03515. Alternatively: N-Acetylornithine + L-Glutamate <=> L-Ornithine + N-Acetyl-L-glutamate (R02282, EC 2.3.1.35). Catalysed by glutamate N-acetyltransferase / amino-acid N-acetyltransferase: argJ.

Reaction sequence 2
1. Ammonia => L-Glutamine. ATP + L-Glutamate + Ammonia <=> ADP + Orthophosphate + L-Glutamine (R00253, EC 6.3.1.2). Catalysed by glutamine synthetase: glnA (H4N58_07255), glnA (H4N58_07410), H4N58_17860.
2. L-Glutamine => Carbamoyl phosphate. 2 ATP + L-Glutamine + HCO3- + H2O <=> 2 ADP + Orthophosphate + L-Glutamate + Carbamoyl phosphate (R00575, EC 6.3.5.5). Catalysed by carbamoyl-phosphate synthase large subunit: carB (H4N58_09100); carbamoyl-phosphate synthase small subunit: carA (H4N58_09095).
3. Carbamoyl phosphate => L-Citrulline. Carbamoyl phosphate + L-Ornithine <=> Orthophosphate + L-Citrulline (R01398, EC 2.1.3.3). Catalysed by ornithine carbamoyltransferase: argF (H4N58_09295).
4. L-Citrulline => N-(L-Arginino)succinate. ATP + L-Citrulline + L-Aspartate <=> AMP + Diphosphate + N-(L-Arginino)succinate (R01954, EC 6.3.4.5). Catalysed by argininosuccinate synthase: H4N58_09305.
5. N-(L-Arginino)succinate => L-Arginine. N-(L-Arginino)succinate <=> Fumarate + L-Arginine (R01086, EC 4.3.2.1). Catalysed by argininosuccinate lyase: argH (H4N58_09310).
6. L-Arginine => CO2 + Ammonia. L-Arginine + 2 H2O <=> L-Ornithine + CO2 + 2 Ammonia (R13308, EC 3.5.3.27). Catalysed by arginine dihydrolase: H4N58_03100.

Further reactions
  N-Acetyl-L-citrulline => L-Citrulline. N-Acetyl-L-citrulline + H2O <=> Acetate + L-Citrulline (R09107, EC 3.5.1.16). Catalysed by acetylornithine deacetylase: H4N58_03515.
  L-Glutamate <=> Ammonia. L-Glutamate + NAD+ + H2O <=> 2-Oxoglutarate + Ammonia + NADH + H+ (R00243, EC 1.4.1.2). Catalysed by glutamate dehydrogenase: H4N58_15385.
  Ammonia <=> Carbamoyl phosphate. ATP + Ammonia + HCO3- <=> ADP + Carbamoyl phosphate + H2O (R00150, EC 2.7.2.2). Catalysed by carbamate kinase: H4N58_05175.
  L-Glutamate <=> Ammonia. L-Glutamate + NADP+ + H2O <=> 2-Oxoglutarate + Ammonia + NADPH + H+ (R00248, EC 1.4.1.4). Catalysed by glutamate dehydrogenase (NADP+): gdhA (H4N58_14855).
  L-Arginine <=> L-Citrulline. L-Arginine + H2O <=> L-Citrulline + Ammonia (R00552, EC 3.5.3.6). Catalysed by arginine deiminase: H4N58_01035, H4N58_12190.
  L-Glutamine => Ammonia. L-Glutamine + H2O <=> L-Glutamate + Ammonia (R00256, EC 3.5.1.2, 6.3.5.5). Catalysed by carbamoyl-phosphate synthase large subunit: carB; carbamoyl-phosphate synthase small subunit: carA; phosphoribosylformylglycinamidine synthase subunit PurQ / glutaminase: purQ (H4N58_18080).
  Urea => Ammonia + HCO3-. Urea + 2 H2O <=> HCO3- + 2 Ammonia (R13420, EC 3.5.1.5). Catalysed by urease subunit alpha: ureC (H4N58_18375); urease subunit beta: ureB (H4N58_18380); urease subunit gamma: ureA (H4N58_18390).
  2-Oxoglutarate => L-Glutamate. L-Alanine + 2-Oxoglutarate <=> Pyruvate + L-Glutamate (R00258, EC 2.6.1.2). Catalysed by alanine-synthesizing transaminase: H4N58_13060.

This pathway is Arginine biosynthesis - Mumia sp. ZJ1417.
KEGG pathway muz00220
Class: Metabolism > Amino acid metabolism

Modules complete in this genome
  Ornithine biosynthesis, glutamate => ornithine (M00028)
  Arginine biosynthesis, ornithine => arginine (M00844)
  Ornithine-ammonia cycle (M00978)
